Pathway: Citrate cycle (TCA cycle) - Roseomonas mucosa
KEGG pathway rmuc00020
Organism: Roseomonas mucosa (Prokaryotes > Bacteria > Alphaproteobacteria > Roseomonas)
Genes are placed on KEGG's reference pathway by orthology. The organism may not use every step.
Class: Metabolism > Carbohydrate metabolism

The citrate cycle (TCA cycle, Krebs cycle) is an important aerobic pathway for the final steps of the oxidation of carbohydrates and fatty acids. The cycle starts with acetyl-CoA, the activated form of acetate, derived from glycolysis and pyruvate oxidation for carbohydrates and from beta oxidation of fatty acids. The two-carbon acetyl group in acetyl-CoA is transferred to the four-carbon compound of oxaloacetate to form the six-carbon compound of citrate. In a series of reactions two carbons in citrate are oxidized to CO2 and the reaction pathway supplies NADH for use in the oxidative phosphorylation and other metabolic processes. The pathway also supplies important precursor metabolites including 2-oxoglutarate. At the end of the cycle the remaining four-carbon part is transformed back to oxaloacetate. According to the genome sequence data, many organisms seem to lack genes for the full cycle, but contain genes for specific segments.

Citrate cycle (TCA cycle, Krebs cycle) (module M00009, complete in this genome):
Step 1: Acetyl-CoA + Oxaloacetate <=> Citrate. Citrate + CoA <=> Acetyl-CoA + H2O + Oxaloacetate (R00351, EC 2.3.3.1). Catalysed by citrate synthase: gltA (FOB66_13770), FOB66_02790.
Step 2: Citrate <=> Isocitrate. Citrate <=> cis-Aconitate + H2O (R01325, EC 4.2.1.3). Catalysed by aconitate hydratase: acnA (FOB66_07755). Then: Isocitrate <=> cis-Aconitate + H2O (R01900, EC 4.2.1.3). Catalysed by aconitate hydratase: acnA. Alternatively: Citrate <=> Isocitrate (R01324, EC 4.2.1.3). Catalysed by aconitate hydratase: acnA.
Step 3: Isocitrate => 2-Oxoglutarate. Isocitrate + NADP+ <=> Oxalosuccinate + NADPH + H+ (R01899, EC 1.1.1.42). Catalysed by isocitrate dehydrogenase: FOB66_14865. Then: Oxalosuccinate <=> 2-Oxoglutarate + CO2 (R00268, EC 1.1.1.42). Catalysed by isocitrate dehydrogenase: FOB66_14865. Alternatively: Isocitrate + NADP+ <=> 2-Oxoglutarate + CO2 + NADPH + H+ (R00267, EC 1.1.1.42). Catalysed by isocitrate dehydrogenase: FOB66_14865.
Step 4: 2-Oxoglutarate + Enzyme N6-(lipoyl)lysine => [Dihydrolipoyllysine-residue succinyltransferase] S-succinyldihydrolipoyllysine. 2-Oxoglutarate + Thiamin diphosphate <=> 3-Carboxy-1-hydroxypropyl-ThPP + CO2 (R00621, EC 1.2.4.2). Catalysed by 2-oxoglutarate dehydrogenase E1 component: FOB66_04485. Then: 3-Carboxy-1-hydroxypropyl-ThPP + Enzyme N6-(lipoyl)lysine <=> [Dihydrolipoyllysine-residue succinyltransferase] S-succinyldihydrolipoyllysine + Thiamin diphosphate (R03316, EC 1.2.4.2). Catalysed by 2-oxoglutarate dehydrogenase E1 component: FOB66_04485. Alternatively: 2-Oxoglutarate + Enzyme N6-(lipoyl)lysine <=> [Dihydrolipoyllysine-residue succinyltransferase] S-succinyldihydrolipoyllysine + CO2 (R01700, EC 1.2.4.2). Catalysed by 2-oxoglutarate dehydrogenase E1 component: FOB66_04485.
Step 5: [Dihydrolipoyllysine-residue succinyltransferase] S-succinyldihydrolipoyllysine <=> Succinyl-CoA + Enzyme N6-(dihydrolipoyl)lysine. Succinyl-CoA + Enzyme N6-(dihydrolipoyl)lysine <=> CoA + [Dihydrolipoyllysine-residue succinyltransferase] S-succinyldihydrolipoyllysine (R02570, EC 2.3.1.61). Catalysed by 2-oxoglutarate dehydrogenase E2 component (dihydrolipoamide succinyltransferase): odhB (FOB66_04490).
Step 6: Enzyme N6-(dihydrolipoyl)lysine <=> Enzyme N6-(lipoyl)lysine. Enzyme N6-(dihydrolipoyl)lysine + NAD+ <=> Enzyme N6-(lipoyl)lysine + NADH + H+ (R07618, EC 1.8.1.4). Catalysed by dihydrolipoyl dehydrogenase: FOB66_04535, lpdA (FOB66_10225).
Step 7: Succinyl-CoA <=> Succinate. ATP + Succinate + CoA <=> ADP + Orthophosphate + Succinyl-CoA (R00405, EC 6.2.1.5). Catalysed by succinyl-CoA synthetase alpha subunit: sucD (FOB66_04480); succinyl-CoA synthetase beta subunit: sucC (FOB66_04475).
Step 8: Succinate <=> Fumarate. Quinone + Succinate <=> Hydroquinone + Fumarate (R02164, EC 1.3.5.1). Catalysed by succinate dehydrogenase flavoprotein subunit: FOB66_04410; succinate dehydrogenase iron-sulfur subunit: FOB66_04405; succinate dehydrogenase cytochrome b subunit: sdhC (FOB66_04420); succinate dehydrogenase membrane anchor subunit: sdhD (FOB66_04415).
Step 9: Fumarate <=> (S)-Malate. (S)-Malate <=> Fumarate + H2O (R01082, EC 4.2.1.2). Catalysed by fumarate hydratase, class I: FOB66_14515; fumarate hydratase, class II: fumC (FOB66_02090).
Step 10: (S)-Malate <=> Oxaloacetate. (S)-Malate + NAD+ <=> Oxaloacetate + NADH + H+ (R00342, EC 1.1.1.37). Catalysed by malate dehydrogenase: mdh (FOB66_04470).

Pyruvate oxidation, pyruvate => acetyl-CoA (module M00307, complete in this genome):
Step 1: Pyruvate + Thiamin diphosphate => 2-(alpha-Hydroxyethyl)thiamine diphosphate. Pyruvate + Thiamin diphosphate <=> 2-(alpha-Hydroxyethyl)thiamine diphosphate + CO2 (R00014, EC 1.2.4.1). Catalysed by pyruvate dehydrogenase E1 component subunit alpha: pdhA (FOB66_10200); pyruvate dehydrogenase E1 component subunit beta: FOB66_10205.
Step 2: 2-(alpha-Hydroxyethyl)thiamine diphosphate + Enzyme N6-(lipoyl)lysine <=> [Dihydrolipoyllysine-residue acetyltransferase] S-acetyldihydrolipoyllysine + Thiamin diphosphate (R03270, EC 1.2.4.1). Catalysed by pyruvate dehydrogenase E1 component subunit alpha: pdhA; pyruvate dehydrogenase E1 component subunit beta: FOB66_10205.
Step 3: [Dihydrolipoyllysine-residue acetyltransferase] S-acetyldihydrolipoyllysine <=> Acetyl-CoA + Enzyme N6-(dihydrolipoyl)lysine. Acetyl-CoA + Enzyme N6-(dihydrolipoyl)lysine <=> CoA + [Dihydrolipoyllysine-residue acetyltransferase] S-acetyldihydrolipoyllysine (R02569, EC 2.3.1.12). Catalysed by pyruvate dehydrogenase E2 component (dihydrolipoyllysine-residue acetyltransferase): FOB66_10210.
- Alternative to steps 1-3: Pyruvate => Acetyl-CoA. Pyruvate + CoA + NAD+ <=> Acetyl-CoA + CO2 + NADH + H+ (R00209, EC 1.2.1.104). Catalysed by pyruvate dehydrogenase E1 component subunit alpha: pdhA; pyruvate dehydrogenase E1 component subunit beta: FOB66_10205; dihydrolipoyl dehydrogenase: FOB66_04535, lpdA; pyruvate dehydrogenase E2 component (dihydrolipoyllysine-residue acetyltransferase): FOB66_10210.
Step 4: Enzyme N6-(dihydrolipoyl)lysine <=> Enzyme N6-(lipoyl)lysine. Reaction R07618 (FOB66_04535, lpdA), as in step 6 of module M00009.

Further reactions:
- Oxaloacetate => Phosphoenolpyruvate. ATP + Oxaloacetate <=> ADP + Phosphoenolpyruvate + CO2 (R00341, EC 4.1.1.49). Catalysed by phosphoenolpyruvate carboxykinase (ATP): pckA (FOB66_19265).

Compounds on the reference map, across all species:
Pyruvate; Acetyl-CoA; 2-Oxoglutarate; Oxaloacetate; Succinate; Thiamin diphosphate; Phosphoenolpyruvate; Succinyl-CoA; Fumarate; (S)-Malate; Citrate; Isocitrate; cis-Aconitate; 2-(alpha-Hydroxyethyl)thiamine diphosphate; Oxalosuccinate; 3-Carboxy-1-hydroxypropyl-ThPP; Enzyme N6-(lipoyl)lysine; Enzyme N6-(dihydrolipoyl)lysine; [Dihydrolipoyllysine-residue succinyltransferase] S-succinyldihydrolipoyllysine; [Dihydrolipoyllysine-residue acetyltransferase] S-acetyldihydrolipoyllysine

Modules complete in this genome:
- Citrate cycle, first carbon oxidation, oxaloacetate => 2-oxoglutarate (M00010)
- Citrate cycle, second carbon oxidation, 2-oxoglutarate => oxaloacetate (M00011)
- Gluconeogenesis, oxaloacetate => fructose-6P (M00003)
- Citrate cycle (TCA cycle, Krebs cycle) (M00009)
- Pyruvate oxidation, pyruvate => acetyl-CoA (M00307)
- Methylcitrate cycle (M00982)

Related pathways:
- Glycolysis / Gluconeogenesis; Ascorbate and aldarate metabolism; Fatty acid biosynthesis; Fatty acid elongation; Fatty acid degradation; Oxidative phosphorylation; Arginine biosynthesis; Alanine, aspartate and glutamate metabolism; Valine, leucine and isoleucine degradation; Tyrosine metabolism; D-Amino acid metabolism; Glyoxylate and dicarboxylate metabolism
